Polyprenyl Metabolism in Sinomonas humi MUSC 117
Subsystem of EMBL GEMs Sinomonas humi MUSC 117, a genome-scale metabolic model of Sinomonas humi MUSC 117. It holds 5 reactions and 2 genes.
The model file names no subsystems; reactions are grouped by the subsystem or pathway that their identifiers have in BiGG, VMH, KEGG or MetaCyc, so a group may be only a fragment of its pathway.

reaction | equation | compartment | EC | gene rule | PMID
DCPDPS | Farnesyl diphosphate + 7 Isopentenyl diphosphate => 7 Diphosphate + (E,E,E,E,E,E,E,Z,Z) Decaprenyl diphosphate | cytosol | - | - | -
UDPDPS2 | Isopentenyl diphosphate + (E,E,E,E,E,E,E,Z,Z) Decaprenyl diphosphate => Diphosphate + Undecaprenyl diphosphate | cytosol | - | WP_043120524.1 | -
Decaprenyl synthase | Farnesyl diphosphate + 7 Isopentenyl diphosphate => 7 Diphosphate + All trans Decaprenyl diphosphate | cytosol | 2.5.1.91 | - | -
Undecaprenyl-diphosphate synthase | Isopentenyl diphosphate + All trans Decaprenyl diphosphate => Diphosphate + Undecaprenyl diphosphate | cytosol | - | WP_043120524.1 | -
2C-methyl-D-erythritol 2,4 cyclodiphosphate dehydratase | 2-C-methyl-D-erythritol 2,4-cyclodiphosphate + H+ => 1-hydroxy-2-methyl-2-(E)-butenyl 4-diphosphate + H2O | cytosol | - | WP_043127185.1 | -

Genes: WP_043127185.1, WP_043120524.1